Organism: Nakamurella multipartita DSM 44233. Proteins placed by automatic annotation (unreviewed entries).

Member: cytochrome-c oxidase (EC 7.1.1.9). Genes: Namu_3649 (C8XFI4), Namu_1687 (C8XFW6)
  4 Fe(II)-[cytochrome c] + O2 + 8 H(+)(in) = 4 Fe(III)-[cytochrome c] + 2 H2O + 4 H(+)(out) [RHEA:11436]

Pathway: oxidative phosphorylation (energy metabolism) in Nakamurella multipartita DSM 44233.
